AGORA2 Lactobacillus amylovorus GRL1118: Toluene degradation
Organism: Lactobacillus amylovorus GRL1118
3 reactions and 2 genes.
Reactions are grouped by the subsystem they have in other AGORA2 strains.

- 3-Methylbenzyl alcohol + NAD+ <-> 3-Methylbenzaldehyde + H+ + NADH in the cytoplasm. Benzyl alcohol dehydrogenase, encoded by WP_014565845.1.
- Hydroxymethylbenzene|Phenylcarbinol|Phenylmethanol|Benzenemethanol|alpha-Hydroxytoluene|Benzyl alcohol + NAD+ <-> Benzaldehyde + H+ + NADH in the cytoplasm. Benzyl alcohol:NAD+ oxidoreductase, encoded by WP_014565845.1.
- 4-Methylmuconolactone <-> 3-Methylmuconolactone in the cytoplasm. 4-Carboxymethyl-4-methylbut-2-en-1,4-olide methylmutase, encoded by purE [WP_014566083.1].